Organism: Marinobacter santoriniensis NKSG1. Proteins placed by automatic annotation (unreviewed entries).

Sub-pathway: 5-phospho-alpha-D-ribose 1-diphosphate from D-ribose 5-phosphate (route I)
Step 1 of 1: ribose-phosphate diphosphokinase (EC 2.7.6.1). Genes: prs (MSNKSG1_00913, M7CVI0)
  D-ribose 5-phosphate + ATP = 5-phospho-alpha-D-ribose 1-diphosphate + AMP + H(+) [RHEA:15609]

Pathway: 5-phospho-alpha-D-ribose 1-diphosphate biosynthesis (metabolic intermediate biosynthesis) in Marinobacter santoriniensis NKSG1.
